# Lipid metabolism > glycerolipid biosynthesis > phosphatidylcholine > acyl-CoA:lysophosphatidylcholine acyltransferase

Organism: Magnolia biondii
Source: MapMan bin assignment (PLAZA 5.0)

Genes assigned to this bin (2):
- MBI04_g02076_MAGBIO
- MBI04_g45341_MAGBIO

Identifier: 5.2.5.6
Parent bin: Lipid metabolism > glycerolipid biosynthesis > phosphatidylcholine
